Pathway: Longevity regulating pathway - multiple species - Nilaparvata lugens (brown planthopper)
KEGG pathway nlu04213
Organism: Nilaparvata lugens (brown planthopper) (Eukaryotes > Animals > Insects > other Insecta)
Derived from the reference map by orthology, which does not show that the pathway is active here.
Class: Organismal Systems > Aging

Aging is a complex process of accumulation of molecular, cellular, and organ damage, leading to loss of function and increased vulnerability to disease and death. Despite the complexity of aging, recent work has shown that dietary restriction (DR) and genetic down-regulation of nutrient-sensing pathways, namely IIS (insulin/insulin-like growth factor signalling) and TOR (target-of- rapamycin) can substantially increase healthy life span of laboratory model organisms. These nutrient signaling pathways are conserved in various organisms. In worms, flies, and mammals, DR reduces signalling through IIS/TOR pathways, deactivating the PI3K/Akt/TOR intracellular signalling cascade and consequently activating the antiaging FOXO family transcription factor(s). In yeast, the effects of DR on life- span extension are associated with reduced activities of the TOR/Sch9 and Ras/PKA pathways and require the serine-threonine kinase Rim15 and transcription factors Gis1 and Msn2/4. These transcription factors (FOXO, DAF-16, Gis1, and Msn2/4) transactivate genes involved in resistance to oxidative stress, energy metabolism, DNA damage repair, glucose metabolism, autophagy and protection of proteins by chaperones.

Interactions and regulation (reference wiring, genes placed by orthology):
  111053537 [INS]/111053538 [INS]/111046284 [INS] activates 111047475 [INSR].
  111047475 [INSR] activates chico.
  chico activates Pi3K92E/Pi3K21B.
  Pi3K92E/Pi3K21B activates Phosphatidylinositol-3,4,5-trisphosphate.
  Phosphatidylinositol-3,4,5-trisphosphate activates 111057761 [AKT].
  111057761 [AKT] activates Ac3 group (Ac3, Ac13E, 111062756 [ADCY1], 111045768 [ADCY2], 111044161 [ADCY6], 111044266 [ADCY8]).
  111057761 [AKT] inhibits foxo by phosphorylation.
  111057761 [AKT] activates PRAS40/111055114 [MTOR]/111047193 [RAPTOR] by phosphorylation.
  111057761 [AKT] indirectly activates AMPKalpha/alc/111061083 [PRKAG].
  Ac3 group activates 3',5'-Cyclic AMP.
  3',5'-Cyclic AMP activates Pka-C1 group (Pka-C1, 120349442 [PKA], 111053035 [PKA], 111044963 [PKA], 111045698 [PKA]).
  Pka-C1 group inhibits foxo by phosphorylation.
  foxo induces expression of 120356137 [SOD2]/111058957 [SOD2], 111052534 [katE]/120348960 [katE] and Atg5.
  AMPKalpha/alc/111061083 [PRKAG] inhibits PRAS40/111055114 [MTOR]/111047193 [RAPTOR].
  PRAS40/111055114 [MTOR]/111047193 [RAPTOR] activates S6k by phosphorylation.
  111054979 [KRAS]/111057721 [KRAS] activates Pi3K92E/Pi3K21B.
  111057761 [AKT] activates 111055114 [MTOR]/111047193 [RAPTOR] by phosphorylation.
  foxo induces expression of Sod1 group (Sod1, 120356137 [SOD2], 111058957 [SOD2], 120353298 [SOD1], 120355785 [SOD1], 111046325 [SOD1], 111057284 [SOD1]) and l(2)efl group (l(2)efl, 111051017 [HSPA1_6_8], 111051944 [HSPA1_6_8], 111064163 [HSPA1_6_8], 120348929 [HSPA1_6_8], 111054162 [HSPA1_6_8], 111055065 [HSPA1_6_8], 111057984 [HSPA1_6_8], 111058311 [HSPA1_6_8], 111048530 [HSPA1_6_8], 111048673 [HSPA1_6_8], 111059961 [HSPA1_6_8], 111063985 [CRYAB], 111064220 [CRYAB], 111052372 [CRYAB], 120350610 [CRYAB], 120353593 [CRYAB], 111045015 [CRYAB], 111046208 [CRYAB], 111059941 [CRYAB]).
  111055114 [MTOR]/111047193 [RAPTOR] activates S6k by phosphorylation.
  111055114 [MTOR]/111047193 [RAPTOR] inhibits 111050371 [EIF4EBP2]/120349452 [EIF4EBP2].
  111050371 [EIF4EBP2]/120349452 [EIF4EBP2] induces expression of Sod1 group and l(2)efl group.
  Sirt1 activates foxo.
  AMPKalpha/alc/111061083 [PRKAG] inhibits 111055114 [MTOR]/111047193 [RAPTOR].
  111055806 [HDAC1_2] indirectly inhibits Sirt1.
  111047475 [INSR] activates Pi3K92E.
  chico activates Pi3K92E.
  Pi3K92E activates Phosphatidylinositol-3,4,5-trisphosphate.
  S6k inhibits fkh.
  fkh induces expression of 120356137 [SOD2]/111058957 [SOD2] and 111052534 [katE]/120348960 [katE].
  111054979 [KRAS]/111057721 [KRAS] activates 120349390 [adenylate cyclase].
  120349390 [adenylate cyclase] activates 3',5'-Cyclic AMP.

Genes:
  111053537: LIRP [K04526]
  111053538: uncharacterized protein LOC111053538 [K04526]
  111046284: LIRP [K04526]
  111047475: insulin receptor [K04527; EC 2.7.10.1]
  chico (111053511): insulin receptor substrate 1-B isoform X1 [K16172]
  111054979: GTPase HRas [K07827]
  111057721: GTPase HRas-like [K07827]
  Pi3K92E (111054338): LOW QUALITY PROTEIN: phosphatidylinositol 4,5-bisphosphate 3-kinase catalytic subunit delta isoform [K00922; EC 2.7.1.153]
  Pi3K21B (111047698): phosphatidylinositol 3-kinase regulatory subunit alpha isoform X1 [K02649]
  111057761: LOW QUALITY PROTEIN: RAC serine/threonine-protein kinase [K04456; EC 2.7.11.1]
  111062756: LOW QUALITY PROTEIN: Ca(2+)/calmodulin-responsive adenylate cyclase [K08041; EC 4.6.1.1]
  111045768: adenylate cyclase type 2 [K08042; EC 4.6.1.1]
  Ac3 (111048874): adenylate cyclase type 3 [K08043; EC 4.6.1.1]
  111044161: LOW QUALITY PROTEIN: adenylate cyclase type 6 [K08046; EC 4.6.1.1]
  111044266: adenylate cyclase type 8 isoform X1 [K08048; EC 4.6.1.1]
  Ac13E (111052708): LOW QUALITY PROTEIN: adenylate cyclase type 9 [K08049; EC 4.6.1.1]
  120349442: cAMP-dependent protein kinase catalytic subunit beta-like [K04345; EC 2.7.11.11]
  111053035: cAMP-dependent protein kinase catalytic subunit 1 [K04345; EC 2.7.11.11]
  111044963: cAMP-dependent protein kinase catalytic subunit alpha-like [K04345; EC 2.7.11.11]
  111045698: cAMP-dependent protein kinase catalytic subunit beta-like [K04345; EC 2.7.11.11]
  Pka-C1 (111046843): cAMP-dependent protein kinase catalytic subunit 1 [K04345; EC 2.7.11.11]
  foxo (111057077): forkhead box protein O [K09408]
  120356137: LOW QUALITY PROTEIN: superoxide dismutase [Mn], mitochondrial-like [K04564; EC 1.15.1.1]
  111058957: superoxide dismutase [Mn], mitochondrial isoform X1 [K04564; EC 1.15.1.1]
  111052534: catalase isoform X1 [K03781; EC 1.11.1.6]
  120348960: LOW QUALITY PROTEIN: catalase-like [K03781; EC 1.11.1.6]
  Atg5 (111056452): autophagy protein 5 [K08339]
  AMPKalpha (111057138): 5'-AMP-activated protein kinase catalytic subunit alpha-2 [K07198; EC 2.7.11.31]
  alc (111064514): 5'-AMP-activated protein kinase subunit beta-1 isoform X1 [K07199]
  111061083: 5'-AMP-activated protein kinase subunit gamma-2 isoform X1 [K07200]
  111055114: LOW QUALITY PROTEIN: serine/threonine-protein kinase mTOR [K07203; EC 2.7.11.1]
  111047193: LOW QUALITY PROTEIN: regulatory-associated protein of mTOR [K07204]
  PRAS40 (111046277): uncharacterized protein LOC111046277 [K16184]
  S6k (111044135): ribosomal protein S6 kinase beta-1 [K04688; EC 2.7.11.1]
  Sirt1 (111062070): NAD-dependent protein deacetylase sirtuin-1 [K11411; EC 2.3.1.286]
  Sod1 (111061280): superoxide dismutase [Cu-Zn] [K04565; EC 1.15.1.1]
  120353298: superoxide dismutase [Cu-Zn]-like [K04565; EC 1.15.1.1]
  120355785: LOW QUALITY PROTEIN: superoxide dismutase [Cu-Zn]-like [K04565; EC 1.15.1.1]
  111046325: superoxide dismutase [Cu-Zn], chloroplastic [K04565; EC 1.15.1.1]
  111057284: LOW QUALITY PROTEIN: superoxide dismutase [Cu-Zn] [K04565; EC 1.15.1.1]
  111050371: eukaryotic translation initiation factor 4E-binding protein 2 [K18644]
  120349452: eukaryotic translation initiation factor 4E-binding protein 2-like [K18644]
  111051017: heat shock protein 70 B2 isoform X2 [K03283]
  111051944: heat shock protein 68-like [K03283]
  111064163: heat shock protein 68 [K03283]
  120348929: heat shock protein 68-like [K03283]
  111054162: heat shock protein 68-like [K03283]
  111055065: heat shock 70 kDa protein II isoform X1 [K03283]
  111057984: heat shock 70 kDa protein cognate 4 [K03283]
  111058311: heat shock protein 68 [K03283]
  111048530: heat shock protein 68 [K03283]
  111048673: heat shock protein 68 [K03283]
  111059961: heat shock protein 68-like [K03283]
  111063985: alpha-crystallin A chain-like [K09542]
  111064220: alpha-crystallin A chain [K09542]
  111052372: alpha-crystallin A chain [K09542]
  120350610: alpha-crystallin A chain-like [K09542]
  120353593: LOW QUALITY PROTEIN: protein lethal(2)essential for life-like [K09542]
  111045015: alpha-crystallin A chain [K09542]
  111046208: alpha-crystallin B chain [K09542]
  l(2)efl (111046796): protein lethal(2)essential for life [K09542]
  111059941: alpha-crystallin A chain [K09542]
  111055806: histone deacetylase HDAC1 [K06067; EC 3.5.1.98]
  fkh (111046228): protein fork head [K08035]
  120349390: LOW QUALITY PROTEIN: adenylate cyclase-like [K01768; EC 4.6.1.1]
  120350715: caseinolytic peptidase B protein homolog isoform X1 [K03695]
